One subsystem of Path2Models BMID000000142304, a genome-scale metabolic model of Thielavia terrestris (strain ATCC 38088 / NRRL 8126): 22 reactions and 28 genes.
The model assigns no subsystems; reactions are grouped by the KEGG pathway of their KEGG reaction, so a group may be only a fragment of its pathway. Arrows are two-way because the pipeline did not curate directions.

- H(+) + 6-O-phosphono-D-glucono-1,5-lactone + NADPH <=> NADP(+) + beta-D-glucose 6-phosphate(2-) in the intracellular. D-glucose-6-phosphate:NADP+ 1-oxidoreductase (EC 1.1.1.49), encoded by THITE_2121584.
- CO(2) + D-ribulose 5-phosphate(2-) + NADPH <=> 6-phosphonatooxy-D-gluconate + NADP(+) in the intracellular. 6-phospho-D-gluconate:NADP+ 2-oxidoreductase (decarboxylating) (EC 1.1.1.-, 1.1.1.44), encoded by THITE_2113507 or THITE_2146721.
- CO(2) + 2-oxoglutarate + NADPH <=> NADP(+) + isocitrate(3-) in the intracellular. Isocitrate:NADP+ oxidoreductase (decarboxylating) (EC 1.1.1.42), encoded by THITE_2110732 or THITE_163734 or THITE_2115201.
- H(+) + glutathione disulfide(2-) + NADPH <=> NADP(+) + 2 glutathione in the intracellular. glutathione:NADP+ oxidoreductase (EC 1.6.4.2, 1.8.1.7), encoded by THITE_2082751.
- hydrogen peroxide + 2 glutathione <=> glutathione disulfide(2-) + 2 H2O in the intracellular. glutathione:hydrogen-peroxide oxidoreductase (EC 1.11.1.9), encoded by THITE_2107313.
- H(+) + glutathione + ADP + phosphate <=> glycine + ATP + L-gamma-glutamyl-L-cysteinate(1-) in the intracellular. gamma-L-glutamyl-L-cysteine:glycine ligase (ADP-forming) (EC 6.3.2.3), encoded by THITE_2119566.
- H(+) + L-gamma-glutamyl-L-cysteinate(1-) + ADP + phosphate <=> ATP + L-cysteine zwitterion + L-glutamate in the intracellular. L-glutamate:L-cysteine gamma-ligase (ADP-forming) (EC 6.3.2.2), encoded by THITE_2106222 or THITE_2125101.
- H2O + L-cysteinylglycine <=> glycine + L-cysteine zwitterion in the intracellular. L-cysteinylglycine dipeptidase (EC 3.4.11.1, 3.4.11.2, 3.4.11.23, 3.4.13.-, 3.4.13.18, 3.4.13.3), encoded by THITE_2074797.
- H2O + R-S-Cysteinylglycine <=> S-alkyl-L-cysteine + glycine in the intracellular. R04951 (EC 3.4.11.1, 3.4.11.2, 3.4.11.23, 3.4.13.-), encoded by THITE_2074797.
- H2O + R-S-Glutathione <=> H(+) + R-S-Cysteinylglycine + L-glutamate in the intracellular. (5-Glutamyl)-peptide:amino-acid 5-glutamyltransferase (EC 2.3.2.2), encoded by THITE_2108558 or THITE_2152403.
- H2O + glutathione <=> L-cysteinylglycine + L-glutamate in the intracellular. glutathione gamma-glutamylaminopeptidase (EC 2.3.2.2, 3.4.11.4, 3.4.19.13), encoded by THITE_2108558 or THITE_2152403.
- H(+) + an L-amino acid + glutathione <=> 5-L-glutamyl amino acid + L-cysteinylglycine in the intracellular. glutathione:L-amino-acid 5-glutamyltransferase (EC 2.3.2.2), encoded by THITE_2108558 or THITE_2152403.
- 2 H2O + ATP + 5-oxo-L-prolinate <=> H(+) + ADP + L-glutamate + phosphate in the intracellular. 5-oxo-L-proline amidohydrolase (ATP-hydrolysing) (EC 3.5.2.9), encoded by THITE_2140577.
- hexyl group + R-S-Glutathione <=> glutathione + RX in the intracellular. RX:glutathione R-transferase (EC 2.5.1.18), encoded by THITE_121011 or THITE_2083750 or THITE_2106804 or THITE_2111329 or THITE_2112730 or THITE_2119393 or THITE_2120469 or THITE_2142541 or THITE_35553.
- H(+) + trypanothione disulfide(1+) + NADPH <=> trypanothione(1+) + NADP(+) in the intracellular. trypanathione:NADP+ oxidoreductase (EC 1.8.1.12), encoded by THITE_2069122 or THITE_2123125.
- H2O + 2'-deoxyribonucleoside diphosphate + trypanothione disulfide(1+) <=> trypanothione(1+) + ribonucleoside diphosphate in the intracellular. 2'-deoxyribonucleoside-diphosphate:trypanothione-disulfide 2'-oxidoreductase (EC 1.17.4.1), encoded by THITE_2069122 or THITE_2123125.
- H2O + trypanothione disulfide(1+) + a primary alcohol <=> trypanothione(1+) + alkyl hydroperoxide in the intracellular. trypanothione:hydroperoxide oxidoreductase (EC 1.11.1.15), encoded by THITE_2069122 or THITE_2123125.
- H2O + 2'-deoxyribonucleoside diphosphate + Tryparedoxin disulfide <=> ribonucleoside diphosphate + Tryparedoxin in the intracellular. 2'-deoxyribonucleoside-diphosphate:tryparedoxin-disulfide 2'-oxidoreductase (EC 1.17.4.1), encoded by THITE_2069122 or THITE_2123125.
- H(+) + L-ornithinium(1+) <=> putrescine + CO(2) in the intracellular. L-ornithine carboxy-lyase (putrescine-forming) (EC 4.1.1.17), encoded by THITE_2106904.
- H(+) + spermidine(3+) + 5'-S-methyl-5'-thioadenosine <=> putrescine + S-adenosylmethioninaminium in the intracellular. S-adenosylmethioninamine:putrescine 3-aminopropyltransferase (EC 2.5.1.16), encoded by THITE_2108747.
- H(+) + 5'-S-methyl-5'-thioadenosine + spermine(4+) <=> spermidine(3+) + S-adenosylmethioninaminium in the intracellular. S-adenosylmethioninamine:spermidine 3-aminopropyltransferase (EC 2.5.1.16, 2.5.1.22), encoded by THITE_2108747.
- H(+) + 5'-S-methyl-5'-thioadenosine + aminopropylcadaverine <=> S-adenosylmethioninaminium + cadaverine in the intracellular. S-adenosylmethioninamine:cadaverine 3-aminopropyltransferase (EC 2.5.1.16), encoded by THITE_2108747.

Subsystem: Glutathione metabolism